Target: Itpkb
Organism: Mus musculus (translated from human by orthology)
Identifier: B2RXC2

Regulation collected from pathway and interaction resources:
1. Myc (Myc proto-oncogene protein) inhibits Itpkb [SPIKE; PMID 17093053]
2. Prkaca (cAMP-dependent protein kinase catalytic subunit alpha) inhibits Itpkb [HPRD, PhosphoPoint, SIGNOR; PMID 9374536]
3. Prkca inhibits Itpkb [HPRD, PhosphoPoint, SIGNOR; PMID 9374536]
4. Ar (Androgen receptor) regulates transcription of Itpkb [HTRIdb; PMID 20610535]
5. Foxp3 (Forkhead box protein P3) regulates transcription of Itpkb [HTRIdb; PMID 20554955]
6. Binding partners, no direction known: Psme3 [HPRD, SPIKE; PMID 16189514, 16713569]